EMBL GEMs Streptacidiphilus rugosus AM 16: Purine metabolism
Organism: Streptacidiphilus rugosus AM 16
3 reactions and 3 genes.
The model file names no subsystems; reactions are grouped by the subsystem or pathway that their identifiers have in BiGG, VMH, KEGG or MetaCyc, so a group may be only a fragment of its pathway.

1. Allantoin transport in via proton symport
   Allantoin [extracellular space] + H+ [extracellular space] ⇌ Allantoin [cytosol] + H+ [cytosol]
   Genes: WP_037607105.1

2. Deoxyadenosine kinase, EC 2.7.1.76
   ATP + Deoxyadenosine → ADP + DAMP + H+  (cytosol)
   Genes: WP_037604148.1

3. Nucleoside diphosphate kinase  ATPIDP, EC 2.7.4.6
   ATP + IDP → ADP + ITP  (cytosol)
   Genes: WP_037605180.1

Genes: WP_037607105.1, WP_037604148.1, WP_037605180.1